A KEGG organism pathway
Organism: Clostridium manihotivorum (Prokaryotes > Bacteria > Clostridia > Clostridium)
Projected from a reference pathway through KEGG orthologs, so not all of it need apply to this organism.

## Reaction sequence 1
1) Acetyl-CoA <=> Acetyl phosphate. Acetyl-CoA + Orthophosphate <=> CoA + Acetyl phosphate (R00230, EC 2.3.1.8). Catalysed by phosphate acetyltransferase: C1I91_17235.
2) Acetyl phosphate <=> Acetate. ATP + Acetate <=> ADP + Acetyl phosphate (R00315, EC 2.7.2.1). Catalysed by acetate kinase: C1I91_17230.

## Further reactions
* L-Alanine <=> Pyruvate. L-Alanine + NAD+ + H2O <=> Pyruvate + Ammonia + NADH + H+ (R00396, EC 1.4.1.1). Catalysed by alanine dehydrogenase: ald (C1I91_09240).

Name of this pathway: Taurine and hypotaurine metabolism - Clostridium manihotivorum
KEGG pathway cmah00430
Class: Metabolism > Metabolism of other amino acids

## Modules complete in this genome
* Phosphate acetyltransferase-acetate kinase pathway, acetyl-CoA => acetate (M00579)
